Organism: Schaalia meyeri W712, genome GCF_001262055.1 (Actinomycetota); 4 of 7 orthologous groups of one pathway present.

- NrdD, Anaerobic ribonucleoside-triphosphate reductase (COG1328; EC 1.1.98.6): ADJ76_RS08365 (WP_050695615.1, 622 aa)
  a ribonucleoside 5'-triphosphate + formate + H(+) = a 2'-deoxyribonucleoside 5'-triphosphate + CO2 + H2O
- Dcd, dCTP deaminase (COG0717; EC 3.5.4.13): ADJ76_RS08540 (WP_050695644.1, 193 aa)
  dCTP + H2O + H(+) = dUTP + NH4(+)
- ThyA, Thymidylate synthase (COG0207; EC 2.1.1.45): ADJ76_RS01745 (WP_050694531.1, 267 aa)
  dUMP + (6R)-5,10-methylene-5,6,7,8-tetrahydrofolate = 7,8-dihydrofolate + dTMP
- Tmk, Thymidylate kinase (COG0125; EC 2.7.4.9): ADJ76_RS06810 (WP_050695355.1, 276 aa)
  dTMP + ATP = dTDP + ADP
Not found in this genome: Dut (COG0756), Dut2 (COG4508), ThyX (COG1351)

Pathway or system: Thymidylate biosynthesis.
